Lipid A biosynthesis in Nordella HKS 07

Genome GCF_011046735.1 (Alphaproteobacteria); 2 of 9 orthologous groups present.

- KdsA, 3-deoxy-D-manno-octulosonic acid (KDO) 8-phosphate synthase (COG2877; EC 2.5.1.55): G5V57_RS27495 (WP_165171391.1, 278 aa)
  D-arabinose 5-phosphate + phosphoenolpyruvate + H2O = 3-deoxy-alpha-D-manno-2-octulosonate-8-phosphate + phosphate
- KdsB, CMP-2-keto-3-deoxyoctulosonic acid synthetase (COG1212; EC 2.7.7.38): G5V57_RS14625 (WP_165168204.1, 250 aa)
  3-deoxy-alpha-D-manno-oct-2-ulosonate + CTP = CMP-3-deoxy-beta-D-manno-octulosonate + diphosphate
Not found in this genome: LpxA (COG1043), LpxC (COG0774), LpxD (COG1044), LpxB (COG0763), LpxK (COG1663), KdtA (COG1519), LpxP (COG1560)
